Regulon: Araip.1K1BT targets
Species: Arachis ipaensis
Database: PlantRegMap
Method: promoter scan with the factor's binding motif, no further support

Genes with the motif in their promoter (509):
Araip.007DK, Araip.01TZE, Araip.05G7M, Araip.0612H, Araip.06WUV, Araip.07S62, Araip.08S2Q, Araip.0AR95, Araip.0BG2F, Araip.0G6A0, Araip.0JY1B, Araip.0KE6M, Araip.0LJ0X, Araip.0U1DI, Araip.0X1KS, Araip.13JEH, Araip.13WAT, Araip.13XPZ, Araip.14FTC, Araip.155AZ, Araip.166TL, Araip.16GVN, Araip.17PIN, Araip.1BW4F, Araip.1C050,
Araip.1D5HT, Araip.1F0LK, Araip.1FD8A, Araip.1RD38, Araip.1T48Q, Araip.1YR9U, Araip.1Z76L, Araip.21TA8, Araip.21ZQM, Araip.22E3Q, Araip.25B03, Araip.2BR22, Araip.2E9Q0, Araip.2K13U, Araip.2P1HN, Araip.2Q11V, Araip.330I4, Araip.34IDA, Araip.35N47, Araip.35PIJ, Araip.36RIF, Araip.371SR, Araip.37A6I, Araip.37CQI, Araip.38084,
Araip.39GFX, Araip.3B8UB, Araip.3EG5Y, Araip.3F0WN, Araip.3P53X, Araip.3S762, Araip.3WN4K, Araip.40KRS, Araip.40S19, Araip.42GU8, Araip.44E53, Araip.468L9, Araip.48VTI, Araip.4IJ9Q, Araip.4L2JI, Araip.4QC5Y, Araip.4R85D, Araip.4SP4E, Araip.4UA5D, Araip.4V4SU, Araip.50ZEB, Araip.513FE, Araip.54Y6W, Araip.57L8E, Araip.57W92,
Araip.5B0YH, Araip.5C9RI, Araip.5FH2R, Araip.5G9AI, Araip.5IH6N, Araip.5MV3A, Araip.5TB3F, Araip.5TN38, Araip.5UM8M, Araip.62ZBV, Araip.638DS, Araip.63DT6, Araip.64GPS, Araip.65HIY, Araip.67ZKD, Araip.69J63, Araip.6B6FE, Araip.6BJ8Z, Araip.6C47W, Araip.6F7K8, Araip.6IS1R, Araip.6M3X4, Araip.710YN, Araip.72QU0, Araip.73U55,
Araip.74257, Araip.74TQE, Araip.78FT4, Araip.78Q5P, Araip.7BY80, Araip.7C64M, Araip.7CF1P, Araip.7D9KD, Araip.7F9AX, Araip.7G9C4, Araip.7I1D0, Araip.7L3BE, Araip.7U990, Araip.80ZGA, Araip.81MG0, Araip.868JD, Araip.87DT0, Araip.88QPZ, Araip.893D0, Araip.8D2L1, Araip.8EC5C, Araip.8IF0M, Araip.8MI9G, Araip.8W8RT, Araip.8Y7PD,
Araip.8Z50S, Araip.90IB0, Araip.91FSX, Araip.91QWE, Araip.92A2E, Araip.93H5W, Araip.95SR4, Araip.97XAF, Araip.98SU9, Araip.99BCW, Araip.99DCU, Araip.99I63, Araip.99NVB, Araip.99PM4, Araip.99S5V, Araip.9C7PK, Araip.9G8CD, Araip.9GC3V, Araip.9H9EY, Araip.9Q8QU, Araip.9U2AW, Araip.A0AYC, Araip.A0SBA, Araip.A192R, Araip.A1E81,
Araip.A1EXH, Araip.A50DX, Araip.A6A17, Araip.A7ZNN, Araip.ATP0U, Araip.AUN5Y, Araip.AZL9D, Araip.B3ACN, Araip.B44NX, Araip.B4JPP, Araip.B5SML, Araip.B64IR, Araip.B7BAQ, Araip.B7ND2, Araip.B92XF, Araip.BC7RG, Araip.BG45W, Araip.BG5WL, Araip.BS911, Araip.BV8FB, Araip.BW36F, Araip.BXV13, Araip.C0PY9, Araip.C1B56, Araip.C1JE2,
Araip.C66NM, Araip.C6CHE, Araip.CC2EP, Araip.CF3L2, Araip.CS6U0, Araip.CXE07, Araip.D1GFA, Araip.D52UU, Araip.D72J4, Araip.D9WG2, Araip.DC4BQ, Araip.DG62V, Araip.DJZ2F, Araip.DK04C, Araip.DL0AE, Araip.DLJ08, Araip.DRI1Q, Araip.DWY4Y, Araip.DX1VT, Araip.DY10M, Araip.E2AVB, Araip.E31CJ, Araip.E9D5A, Araip.EE8NF, Araip.EI203,
Araip.EK5ZG, Araip.EN1VZ, Araip.EN4UY, Araip.EPT93, Araip.EQ1E7, Araip.ETJ1F, Araip.EV6IH, Araip.EW6WZ, Araip.EXG4L, Araip.F3AB2, Araip.F7KZH, Araip.F8FTM, Araip.FC4PB, Araip.FF9D7, Araip.FG5GV, Araip.FGW3H, Araip.FJD2Z, Araip.FU2CT, Araip.FU7EH, Araip.G01FG, Araip.G0KGD, Araip.G4MI2, Araip.G4TIU, Araip.GA7CT, Araip.GDB1C,
Araip.GE9LX, Araip.GLD4G, Araip.GR17T, Araip.H1R3I, Araip.H2F59, Araip.H30ST, Araip.H3UHY, Araip.H4PLS, Araip.H4Q3I, Araip.H4QT2, Araip.H55D8, Araip.H6ZNP, Araip.H70JX, Araip.H7NN5, Araip.H8536, Araip.HDD5U, Araip.HEW90, Araip.HF7IH, Araip.HFQ8C, Araip.HHL7E, Araip.HJY1Y, Araip.HMR2A, Araip.HX3N0, Araip.HZ3SE, Araip.HZ9KC,
Araip.I195C, Araip.I1L37, Araip.I1M4U, Araip.I2Q6L, Araip.I5JFE, Araip.I5Q0C, Araip.I5RYI, Araip.IB3M3, Araip.IBG9Y, Araip.ID15H, Araip.ID2FX, Araip.IEJ60, Araip.IFR9U, Araip.IG4Z9, Araip.IN008, Araip.IN8ZX, Araip.INW07, Araip.IQJ07, Araip.IT8N7, Araip.IX0TZ, Araip.IZW7Y, Araip.J35P9, Araip.J67VV, Araip.J6NDG, Araip.J7458,
Araip.J8BZ6, Araip.J8KA7, Araip.J9UJ5, Araip.JBD8B, Araip.JD4SK, Araip.JDL4L, Araip.JEH3U, Araip.JFP77, Araip.JG6CB, Araip.JW9DM, Araip.K08HU, Araip.K12W7, Araip.K2GUG, Araip.K58X9, Araip.K6Y07, Araip.KB50Q, Araip.KF1D0, Araip.KFH68, Araip.KG67D, Araip.KK6EC, Araip.KT1QG, Araip.KX93R, Araip.KZ8WA, Araip.L1PWM, Araip.L423N,
Araip.L4ZBL, Araip.L6DF6, Araip.L6J2Z, Araip.L9I8Z, Araip.LCV1N, Araip.LH5XD, Araip.LKE7H, Araip.LM83D, Araip.LMW0J, Araip.LP41P, Araip.LXM1N, Araip.M0M0W, Araip.M1B53, Araip.M2ERU, Araip.M3EG0, Araip.M42QY, Araip.M6WYG, Araip.M7E1H, Araip.M800H, Araip.MGA4W, Araip.MJ8JV, Araip.MLH0Y, Araip.MMG8G, Araip.MR14S, Araip.MR2TJ,
Araip.MSS47, Araip.N419E, Araip.N5DPA, Araip.N9ZZQ, Araip.NB3IN, Araip.NH2EH, Araip.NH8GL, Araip.NYD43, Araip.P2EPR, Araip.P2G6L, Araip.P35BF, Araip.P4VZZ, Araip.P6WJC, Araip.P7DS4, Araip.P7R3R, Araip.P91HW, Araip.PA7VE, Araip.PET3Z, Araip.PF9BE, Araip.PGY1X, Araip.PI28L, Araip.PQE5H, Araip.PT3HW, Araip.PUF1R, Araip.PV4IE,
Araip.PWF67, Araip.PWG6V, Araip.PYY2B, Araip.Q3GAG, Araip.Q523R, Araip.Q60T9, Araip.Q6R65, Araip.Q8I1A, Araip.QB0G5, Araip.QC5PY, Araip.QE439, Araip.QF7RD, Araip.QP2H1, Araip.QSR4J, Araip.R0QQ7, Araip.R2ZDD, Araip.R3WT8, Araip.R46GQ, Araip.R56T8, Araip.R6HI8, Araip.R86PR, Araip.R8SCL, Araip.RB9V0, Araip.RBU1S, Araip.RBW8D,
Araip.RH9HK, Araip.RI301, Araip.RM2KP, Araip.S0U30, Araip.S2F61, Araip.S3G8G, Araip.S3TK4, Araip.S405H, Araip.S5VKB, Araip.S6PN5, Araip.S6RBI, Araip.S85MS, Araip.S8M2R, Araip.S9E3J, Araip.SA2AD, Araip.SED3F, Araip.SEH8F, Araip.SI3EX, Araip.SKP9Y, Araip.SLJ5F, Araip.SM2W1, Araip.SMQ66, Araip.SPI6Z, Araip.SZ14I, Araip.T0HC2,
Araip.T1WVL, Araip.T3S70, Araip.T4YPX, Araip.T5SL7, Araip.T5XL3, Araip.T7JWJ, Araip.T8K38, Araip.T99DR, Araip.T9LT0, Araip.TA2HQ, Araip.TJ1RE, Araip.TLI13, Araip.TLY67, Araip.TM9KD, Araip.TPU95, Araip.TVQ0H, Araip.U0MS2, Araip.U10LF, Araip.U1VAJ, Araip.U2KEA, Araip.U46FT, Araip.U473Y, Araip.UCQ8I, Araip.UDY7U, Araip.UF9PL,
Araip.UHC90, Araip.UQ44M, Araip.US1T3, Araip.UTZ6Y, Araip.UV352, Araip.UZ5TK, Araip.V3GZS, Araip.V3YMP, Araip.V5L9U, Araip.V8YPW, Araip.VD8CQ, Araip.VG20Q, Araip.VJ4AV, Araip.VLM2P, Araip.VQ8DT, Araip.VVB3A, Araip.VZ71W, Araip.VZ9V6, Araip.W38WZ, Araip.W8189, Araip.W8403, Araip.WB0AG, Araip.WC3LU, Araip.WEU8D, Araip.WFN5D,
Araip.WHS59, Araip.WN60Q, Araip.WPE4S, Araip.WS5NM, Araip.WT9GE, Araip.WTN01, Araip.WVS7I, Araip.WX2AU, Araip.WZM84, Araip.X0PQ9, Araip.X14G7, Araip.X333R, Araip.X4HGL, Araip.X4LE0, Araip.X7MB0, Araip.X8MMD, Araip.XA6QM, Araip.XAB60, Araip.XBF44, Araip.XH8W5, Araip.XIC7H, Araip.XR1MP, Araip.XRT0H, Araip.XY266, Araip.Y12VP,
Araip.Y89NJ, Araip.Y8SUJ, Araip.YA3QS, Araip.YA7F6, Araip.YAY9J, Araip.YH80N, Araip.YJ8PR, Araip.YJE3C, Araip.YK68Z, Araip.YLB7W, Araip.YTB3T, Araip.YU6XV, Araip.YUE7J, Araip.Z08PZ, Araip.Z0QM7, Araip.Z0RAA, Araip.Z142E, Araip.Z1BSJ, Araip.Z2HWS, Araip.Z2T6S, Araip.Z3G4D, Araip.Z6IWP, Araip.Z8WL1, Araip.Z9CFM, Araip.Z9F92,
Araip.Z9LG3, Araip.ZB391, Araip.ZEQ62, Araip.ZG61K, Araip.ZHE0C, Araip.ZHF3G, Araip.ZJ28C, Araip.ZM731, Araip.ZND2G
